Methionine Metabolism in Thaumasiovibrio occultus C4II189
Subsystem of EMBL GEMs Thaumasiovibrio occultus C4II189, a genome-scale metabolic model of Thaumasiovibrio occultus C4II189. It holds 16 reactions and 15 genes.
The model file names no subsystems; reactions are grouped by the subsystem or pathway that their identifiers have in BiGG, VMH, KEGG or MetaCyc, so a group may be only a fragment of its pathway.

1. Homoserine O trans acetylase (HSERTA), EC 2.3.1.31
   Acetyl-CoA + L-Homoserine ⇌ CoA + O Acetyl L homoserine  (cytosol)

2. O acetylhomoserine  thiol  lyase (AHSERL2), EC 2.5.1.49
   Hydrogen sulfide + O Acetyl L homoserine → Acetate + H+ + L-Homocysteine  (cytosol)
   Genes: WP_086940521.1

3. Methionine synthase (METS), EC 2.1.1.13
   5-Methyltetrahydrofolate + L-Homocysteine → H+ + L-Methionine + 5,6,7,8-Tetrahydrofolate  (cytosol)
   Genes: WP_086937610.1 or WP_086938753.1

4. Methionine adenosyltransferase (METAT), EC 2.5.1.6
   ATP + H2O + L-Methionine → S-Adenosyl-L-methionine + Phosphate + Diphosphate  (cytosol)
   Genes: WP_086940304.1

5. Cytosine 5 methyltransferase (CYTOM), EC 2.1.1.37
   S-Adenosyl-L-methionine + Cytosine ⇌ S-Adenosyl-L-homocysteine + H+ + 5-Methylcytosine  (cytosol)

6. S-adenosylhomocysteine nucleosidase (AHCYSNS), EC 3.2.2.9
   S-Adenosyl-L-homocysteine + H2O → Adenine + S-Ribosyl-L-homocysteine  (cytosol)
   Genes: WP_086940090.1

7. S-ribosylhomocysteine cleavage enzyme (RHCCE), EC 4.4.1.21
   S-Ribosyl-L-homocysteine → 4,5-dihydroxy-2,3-pentanedione + L-Homocysteine  (cytosol)
   Genes: WP_086940947.1

8. 4,5-dihydroxy-2,3-pentanedione cyclization (spontaneous) (DHPTDCs)
   4,5-dihydroxy-2,3-pentanedione → H2O + 4-hydroxy-5-methyl-3(2H)-furanone  (cytosol)
   Genes: none (spontaneous)

9. METS (METS_1), EC 2.1.1.13
   5-Methyltetrahydrofolate + L-Homocysteine → L-Methionine + 5,6,7,8-Tetrahydrofolate  (cytosol)
   Genes: WP_086937610.1 or WP_086938753.1

10. Methionine oxidation (spontaneous) (METOX1s)
   Hydrogen peroxide + L-Methionine → H2O + L-Methionine Sulfoxide  (cytosol)
   Genes: none (spontaneous)

11. L-methionine-S-oxide reductase (METSOXR1), EC 1.8.4.14
   L-Methionine Sulfoxide + Reduced thioredoxin → H2O + L-Methionine + Oxidized thioredoxin  (cytosol)
   Genes: (WP_086937617.1 and WP_086939255.1) or (WP_086937617.1 and WP_086940913.1)

12. Methionine oxidation 2 (spontaneous) (METOX2s)
   Hydrogen peroxide + L-Methionine → H2O + L-methionine-R-sulfoxide  (cytosol)
   Genes: none (spontaneous)

13. L-methionine-R-sulfoxide reductase (METSOXR2), EC 1.8.4.14
   L-methionine-R-sulfoxide + Reduced thioredoxin → H2O + L-Methionine + Oxidized thioredoxin  (cytosol)
   Genes: (WP_086938135.1 and WP_086939255.1) or (WP_086938135.1 and WP_086940913.1)

14. Homoserine O-succinyltransferase (HSST), EC 2.3.1.46
   L-Homoserine + Succinyl-CoA → CoA + O-Succinyl-L-homoserine  (cytosol)
   Genes: WP_086937608.1

15. O-succinylhomoserine lyase (L-cysteine) (SHSL1), EC 2.5.1.48
   L-Cysteine + O-Succinyl-L-homoserine → L-Cystathionine + H+ + Succinate  (cytosol)
   Genes: WP_086937766.1

16. Cystathionine b-lyase (CYSTL), EC 4.4.1.8
   L-Cystathionine + H2O → L-Homocysteine + Ammonium + Pyruvate  (cytosol)
   Genes: WP_086938924.1 or WP_086940123.1 or WP_086940235.1